Fructose and mannose metabolism in Escherichia coli 536A
Subsystem of AGORA2 Escherichia coli 536A, a genome-scale metabolic model of Escherichia coli 536A, version 2.01. It holds 19 reactions and 19 genes.

reaction | equation | compartment | EC | gene rule | PMID
D-Fructose 1-Phosphate D-Glyceraldehyde-3-Phosphate-Lyase | D-Fructose 1-phosphate ⇌ Dihydroxyacetone phosphate + D-Glyceraldehyde | cytosol | 4.1.2.13 | Escherichia_coli_536A__.RAST.CDS.2644 | -
L-fuculose 1-phosphate aldolase | L-Fuculose 1-phosphate ⇌ Dihydroxyacetone phosphate + (S)-lactaldehyde | cytosol | 4.1.2.17 | Escherichia_coli_536A__.RAST.CDS.2788 or Escherichia_coli_536A__.RAST.CDS.5109 | -
Rhamnulose-1-phosphate aldolase | L-Rhamnulose 1-phosphate ⇌ Dihydroxyacetone phosphate + (S)-lactaldehyde | cytosol | 4.1.2.19 | Escherichia_coli_536A__.RAST.CDS.150 | -
L-fucose isomerase | L-fucose ⇌ L-fuculose | cytosol | 5.3.1.25 | Escherichia_coli_536A__.RAST.CDS.2785 | -
L-fuculokinase | ATP + L-fuculose → ADP + L-Fuculose 1-phosphate + H+ | cytosol | 2.7.1.51 | Escherichia_coli_536A__.RAST.CDS.2784 | -
Hexokinase (D-Mannose:ATP) | ATP + D-Mannose → ADP + H+ + D-Mannose 6-phosphate | cytosol | 2.7.1.1, 2.7.1.7 | - | -
Mannose-6-Phosphate Isomerase | D-Mannose 6-phosphate ⇌ D-Fructose 6-phosphate | cytosol | 5.3.1.8 | Escherichia_coli_536A__.RAST.CDS.2035 or Escherichia_coli_536A__.RAST.CDS.1246 | -
mannitol-1-phosphate 5-dehydrogenase | D-Mannitol 1-phosphate + NAD+ ⇌ D-Fructose 6-phosphate + H+ + NADH | cytosol | 1.1.1.17 | Escherichia_coli_536A__.RAST.CDS.4237 | -
sorbitol-6-phosphate dehydrogenase | NAD+ + D-Sorbitol 6-phosphate ⇌ D-Fructose 6-phosphate + H+ + NADH | cytosol | 1.1.1.140 | Escherichia_coli_536A__.RAST.CDS.2895 or Escherichia_coli_536A__.RAST.CDS.1554 | -
Phosphomannomutase | D-Mannose 1-phosphate ⇌ D-Mannose 6-phosphate | cytosol | 5.4.2.8 | Escherichia_coli_536A__.RAST.CDS.1248 | -
Mannose-1-Phosphate Guanylyltransferase (GDP) | GDP + H+ + D-Mannose 1-phosphate → GDP-alpha-D-mannose(2-) + phosphate | cytosol | 2.7.7.22 | Escherichia_coli_536A__.RAST.CDS.1246 | -
GDP-D-Mannose Dehydratase | GDP-alpha-D-mannose(2-) → GDP-4-dehydro-6-deoxy-alpha-D-mannose(2-) + H2O | cytosol | 4.2.1.47 | Escherichia_coli_536A__.RAST.CDS.1242 | -
GDP-L-Fucose Synthase | GDP-4-dehydro-6-deoxy-alpha-D-mannose(2-) + H+ + NADPH → GDP-L-fucose(2-) + NADP+ | cytosol | 1.1.1.271 | Escherichia_coli_536A__.RAST.CDS.1243 | -
Alpha-galactosidase (EC 3.2.1.22) | H2O + mannotriose (beta-1,4) ⇌ D-Galactose + Melibiose | cytosol | 3.2.1.22 | Escherichia_coli_536A__.RAST.CDS.1651 | -
L-rhamnose isomerase | L-Rhamnose ⇌ L-Rhamnulose | cytosol | 5.3.1.14 | Escherichia_coli_536A__.RAST.CDS.149 | -
rhamnulokinase | ATP + L-Rhamnulose → ADP + H+ + L-Rhamnulose 1-phosphate | cytosol | 2.7.1.5 | Escherichia_coli_536A__.RAST.CDS.148 | -
L-sorbose 1-phosphate reductase | NADPH + L-Sorbose 1-phosphate ⇌ NADP+ + D-Sorbitol 6-phosphate | cytosol | 1.1.1.- | Escherichia_coli_536A__.RAST.CDS.1549 | -
xylose isomerase | D-glucose ⇌ D-Fructose | cytosol | 5.3.1.5 | Escherichia_coli_536A__.RAST.CDS.4269 | -
Hexokinase (D-Fructose:ATP) | ATP + D-Fructose → ADP + D-Fructose 6-phosphate + H+ | cytosol | 2.7.1.1, 2.7.1.4 | - | -